Organism: Brumimicrobium aurantiacum. Proteins placed by automatic annotation (unreviewed entries).

Sub-pathway: ADP-L-glycero-beta-D-manno-heptose from D-glycero-beta-D-manno-heptose 7-phosphate
Step 4 of 4: ADP-glyceromanno-heptose 6-epimerase (EC 5.1.3.20). Genes: rfaD (DXU93_06570, A0A3E1EYW0)
  ADP-D-glycero-beta-D-manno-heptose = ADP-L-glycero-beta-D-manno-heptose [RHEA:17577]

Pathway: ADP-L-glycero-beta-D-manno-heptose biosynthesis (nucleotide-sugar biosynthesis) in Brumimicrobium aurantiacum.
